# Alanine, aspartate and glutamate metabolism - Devosia rhodophyticola
KEGG pathway drp00250
Organism: Devosia rhodophyticola (Prokaryotes > Bacteria > Alphaproteobacteria > Devosia)
The steps and any description are KEGG's general ones. This genome's genes are matched to them by orthology.
Class: Metabolism > Amino acid metabolism

Reactions:
  Succinate semialdehyde => Succinate. Succinate semialdehyde + NAD+ + H2O <=> Succinate + NADH + H+ (R00713, EC 1.2.1.16). Catalysed by succinate-semialdehyde dehydrogenase / glutarate-semialdehyde dehydrogenase: PSQ90_10860, PSQ90_13075.
  Succinate semialdehyde => Succinate. Succinate semialdehyde + NADP+ + H2O <=> Succinate + NADPH + H+ (R00714, EC 1.2.1.16, 1.2.1.79). Catalysed by succinate-semialdehyde dehydrogenase / glutarate-semialdehyde dehydrogenase: PSQ90_10860, PSQ90_13075.
  L-Glutamate <=> Ammonia + 2-Oxoglutarate. L-Glutamate + NADP+ + H2O <=> 2-Oxoglutarate + Ammonia + NADPH + H+ (R00248, EC 1.4.1.13). Catalysed by glutamate synthase (NADPH) large chain: gltB (PSQ90_11090); glutamate synthase (NADPH) small chain: PSQ90_11085.
  L-Glutamine + 2-Oxoglutarate => L-Glutamate. 2 L-Glutamate + NADP+ <=> L-Glutamine + 2-Oxoglutarate + NADPH + H+ (R00114, EC 1.4.1.13). Catalysed by glutamate synthase (NADPH) large chain: gltB; glutamate synthase (NADPH) small chain: PSQ90_11085.
  L-Glutamate => L-Glutamine. ATP + L-Glutamate + Ammonia <=> ADP + Orthophosphate + L-Glutamine (R00253, EC 6.3.1.2). Catalysed by glutamine synthetase: PSQ90_05455, glnA (PSQ90_15715).
  L-Glutamine => Ammonia + L-Glutamate. L-Glutamine + H2O <=> L-Glutamate + Ammonia (R00256, EC 3.5.1.2, 6.3.5.5). Catalysed by carbamoyl-phosphate synthase large subunit: carB (PSQ90_12740); carbamoyl-phosphate synthase small subunit: carA (PSQ90_12790); phosphoribosylformylglycinamidine synthase subunit PurQ / glutaminase: purQ (PSQ90_14435).
  L-Glutamine => Carbamoyl phosphate. 2 ATP + L-Glutamine + HCO3- + H2O <=> 2 ADP + Orthophosphate + L-Glutamate + Carbamoyl phosphate (R00575, EC 6.3.5.5). Catalysed by carbamoyl-phosphate synthase large subunit: carB; carbamoyl-phosphate synthase small subunit: carA.
  L-Glutamine => D-Glucosamine 6-phosphate. L-Glutamine + D-Fructose 6-phosphate <=> L-Glutamate + D-Glucosamine 6-phosphate (R00768, EC 2.6.1.16). Catalysed by glutamine---fructose-6-phosphate transaminase (isomerizing): PSQ90_10540, glmS (PSQ90_16035), PSQ90_16750.
  (S)-1-Pyrroline-5-carboxylate <=> L-Glutamate. (S)-1-Pyrroline-5-carboxylate + NAD+ + 2 H2O <=> L-Glutamate + NADH + H+ (R00707, EC 1.2.1.88). Catalysed by RHH-type transcriptional regulator, proline utilization regulon repressor / proline dehydrogenase / delta 1-pyrroline-5-carboxylate dehydrogenase: putA (PSQ90_04955).
  (S)-1-Pyrroline-5-carboxylate <=> L-Glutamate. (S)-1-Pyrroline-5-carboxylate + NADP+ + 2 H2O <=> L-Glutamate + NADPH + H+ (R00708, EC 1.2.1.88). Catalysed by RHH-type transcriptional regulator, proline utilization regulon repressor / proline dehydrogenase / delta 1-pyrroline-5-carboxylate dehydrogenase: putA.
  Pyruvate => L-Alanine. L-Alanine + NAD+ + H2O <=> Pyruvate + Ammonia + NADH + H+ (R00396, EC 1.4.1.1). Catalysed by alanine dehydrogenase: ald (PSQ90_13585).
  L-Aspartate <=> Oxaloacetate. L-Aspartate + 2-Oxoglutarate <=> Oxaloacetate + L-Glutamate (R00355, EC 2.6.1.1). Catalysed by aspartate aminotransferase: PSQ90_12700.
  L-Aspartate => Oxaloacetate. L-Aspartate + H2O + Oxygen <=> Oxaloacetate + Ammonia + Hydrogen peroxide (R00357, EC 1.4.3.16). Catalysed by L-aspartate oxidase: PSQ90_10980.
  L-Aspartate => N6-(1,2-Dicarboxyethyl)-AMP. GTP + IMP + L-Aspartate <=> GDP + Orthophosphate + N6-(1,2-Dicarboxyethyl)-AMP (R01135, EC 6.3.4.4). Catalysed by adenylosuccinate synthase: PSQ90_11595.
  N6-(1,2-Dicarboxyethyl)-AMP => Fumarate. N6-(1,2-Dicarboxyethyl)-AMP <=> Fumarate + AMP (R01083, EC 4.3.2.2). Catalysed by adenylosuccinate lyase: purB (PSQ90_14480).
  L-Aspartate => N-Carbamoyl-L-aspartate. Carbamoyl phosphate + L-Aspartate <=> Orthophosphate + N-Carbamoyl-L-aspartate (R01397, EC 2.1.3.2). Catalysed by aspartate carbamoyltransferase catalytic subunit: PSQ90_15895.
  L-Aspartate => N-(L-Arginino)succinate. ATP + L-Citrulline + L-Aspartate <=> AMP + Diphosphate + N-(L-Arginino)succinate (R01954, EC 6.3.4.5). Catalysed by argininosuccinate synthase: PSQ90_08585.
  N-(L-Arginino)succinate => Fumarate. N-(L-Arginino)succinate <=> Fumarate + L-Arginine (R01086, EC 4.3.2.1). Catalysed by argininosuccinate lyase: argH (PSQ90_09355), argH (PSQ90_09810).
